# Protein biosynthesis > ribosome biogenesis > small ribosomal subunit (SSU) > SSU proteome > component RPS21

Organism: Solanum lycopersicum
Source: MapMan bin assignment (PLAZA 5.0)

Genes assigned to this bin (3):
- LOC101254027 (small ribosomal subunit protein eS21y)
- Solyc04g074900.3
- Solyc04g074910.3

Identifier: 17.1.3.1.23
Parent bin: Protein biosynthesis > ribosome biogenesis > small ribosomal subunit (SSU) > SSU proteome
